Organism: Tyto alba. Proteins placed by automatic annotation (unreviewed entries).

Member: phosphatidylinositol N-acetylglucosaminyltransferase (EC 2.4.1.198). Genes: N341_06206 (A0A093G1E8)
  a 1,2-diacyl-sn-glycero-3-phospho-(1D-myo-inositol) + UDP-N-acetyl-alpha-D-glucosamine = a 6-(N-acetyl-alpha-D-glucosaminyl)-1-(1,2-diacyl-sn-glycero-3-phospho)-1D-myo-inositol + UDP + H(+) [RHEA:14789]
Other members. Genes: N341_01122 (A0A093EGN1), N341_11302 (A0A093F498), N341_06345 (A0A093FLT9), N341_10028 (A0A093FN32), N341_05508 (A0A093FPA4), N341_09146 (A0A093FSL5), N341_11243 (A0A093GXQ5)

Pathway: glycosylphosphatidylinositol-anchor biosynthesis (glycolipid biosynthesis) in Tyto alba.
